Organism: Galdieria sulphuraria
Source: MapMan bin assignment (Mercator4 X4, Ensembl Plants 39)

Genes assigned to this bin (1):
- Gasu_39250 (ketol-acid reductoisomerase)

MapMan bin: Amino acid metabolism > biosynthesis > aspartate family > aspartate-derived amino acids > isoleucine > ketol-acid reductoisomerase
Identifier: 4.1.2.2.8.4
Parent bin: Amino acid metabolism > biosynthesis > aspartate family > aspartate-derived amino acids > isoleucine
